Streptomycin biosynthesis - Mycoplasma leachii PG50
KEGG pathway mlc00521
Organism: Mycoplasma leachii PG50 (Prokaryotes > Bacteria > Mycoplasmatota > Mycoplasma)
Derived from the reference map by orthology, which does not show that the pathway is active here.
Class: Metabolism > Biosynthesis of other secondary metabolites

Streptomycin is an aminocyclitol-aminoglycoside antibiotic produced by Streptomyces griseus. Streptomycin consists of aminocyclitol (streptidine), 6-deoxyhexose (streptose), and N-methyl-L-glucosamine moieties, which are formed by independent biosynthetic pathways. All of the moieties are derived from D-glucose. The streptidine moiety is synthesized via myo-inositol, which is then oxidized at C-1 and transaminated to give scyllo-inosamine. After phosphorylation, the compound is transamidinated by arginine. The same procedure is repeated at the C-3 position. The streptose moiety is made from D-glucose via a dTDP-glucose pathway. The exact biosynthetic route for the N-methyl-L-glucosamine moiety is unknown, though the biosynthetic gene cluster have been proposed.

Reactions
  D-Glucose 1-phosphate <=> D-Glucose 6-phosphate (R08639, EC 5.4.2.2). Catalysed by phosphoglucomutase: MSB_A0787.
  D-Glucose => D-Glucose 6-phosphate. ATP + D-Glucose <=> ADP + D-Glucose 6-phosphate (R00299, EC 2.7.1.2). Catalysed by glucokinase: MSB_A0137.
